A KEGG organism pathway
Organism: Qipengyuania psychrotolerans (Prokaryotes > Bacteria > Alphaproteobacteria > Qipengyuania)
Genes are placed on KEGG's reference pathway by orthology. The organism may not use every step.

Genes
* K3166_10910: CoA transferase [K01796; EC 5.1.99.4]
* K3166_04215: AMP-binding protein [K01897; EC 6.2.1.3]
* K3166_12630: long-chain fatty acid--CoA ligase [K01897; EC 6.2.1.3]
* K3166_13045: long-chain fatty acid--CoA ligase [K01897; EC 6.2.1.3]
* nudC (K3166_03990): NAD(+) diphosphatase [K03426; EC 3.6.1.22]
* K3166_07000: NADP-dependent isocitrate dehydrogenase [K00031; EC 1.1.1.42]
* K3166_00215: superoxide dismutase family protein [K04565; EC 1.15.1.1]
* K3166_10320: superoxide dismutase [K04564; EC 1.15.1.1]

Name of this pathway: Peroxisome - Qipengyuania psychrotolerans
KEGG pathway qps04146
Class: Cellular Processes > Transport and catabolism
